Organism: Sphingobacterium paludis. Proteins placed by automatic annotation (unreviewed entries).

Other members. Genes: B0I21_101283 (A0A4V3E2J1)

Pathway: dimethylallyl diphosphate biosynthesis (isoprenoid biosynthesis) in Sphingobacterium paludis.
